5-methoxycarbonylmethyl-2-thiouridine-tRNA biosynthesis in Xenopus laevis

Class: tRNA modification. Proteins placed by automatic annotation (unreviewed entries).

Other members. Genes: elp2.S (A0A1L8FS31), urm1.S (A0A8J0TQW3), LOC108703581 (A0A8J0U269), ctu2.L (A0A8J0U637), LOC121402871 (A0A8J1MUT7), elp4.S (A0A8J1N2C4)
